Organism: Manihot esculenta
Source: MapMan bin assignment (MapMan store resource 540)

Genes assigned to this bin (3):
- LOC110600170 (serine/threonine-protein kinase STN7, chloroplastic)
- LOC110617508 (serine/threonine-protein kinase STN7, chloroplastic)
- LOC110622445 (serine/threonine-protein kinase STN8, chloroplastic)

MapMan bin: Protein modification > phosphorylation > CMGC protein kinase superfamily > protein kinase (STN)
Identifier: 18.4.3.8
Parent bin: Protein modification > phosphorylation > CMGC protein kinase superfamily
